# Autophagy - animal - Oryctolagus cuniculus (rabbit)
KEGG pathway ocu04140
Organism: Oryctolagus cuniculus (rabbit) (Eukaryotes > Animals > Mammals > Lagomorpha)
The steps and any description are KEGG's general ones. This genome's genes are matched to them by orthology.
Class: Cellular Processes > Transport and catabolism

Autophagy (or macroautophagy) is a cellular catabolic pathway involving in protein degradation, organelle turnover, and non-selective breakdown of cytoplasmic components, which is evolutionarily conserved among eukaryotes and exquisitely regulated. This progress initiates with production of the autophagosome, a double-membrane intracellular structure of reticular origin that engulfs cytoplasmic contents and ultimately fuses with lysosomes for cargo degradation. Autophagy is regulated in response to extra- or intracellular stress and signals such as starvation, growth factor deprivation and ER stress. Constitutive level of autophagy plays an important role in cellular homeostasis and maintains quality control of essential cellular components.

[Interactions and regulation (reference wiring, genes placed by orthology)]
IGF1R activates IRS1 group (IRS1, IRS2, IRS4, 100339305 [IRS3]).
IGF1R indirectly activates HRAS group (HRAS, KRAS, NRAS, MRAS, RRAS, RRAS2, 127489236 [KRAS]).
IRS1 group activates PIK3CA group (PIK3CA, PIK3CB, PIK3CD, PIK3R3, PIK3R1).
PIK3CA group activates Phosphatidylinositol-3,4,5-trisphosphate by phosphorylation.
Phosphatidylinositol-3,4,5-trisphosphate activates PDPK1.
PDPK1 activates AKT2/AKT3/AKT1 by phosphorylation.
AKT2/AKT3/AKT1 inhibits the complex of TSC2 + TSC1 by phosphorylation.
The complex of TSC2 + TSC1 inhibits RHEB.
RHEB activates the complex of 103346553 [RAPTOR]/127482734 [RAPTOR] + DEPTOR + MTOR + AKT1S1 + MLST8.
The complex of 103346553 [RAPTOR]/127482734 [RAPTOR] + DEPTOR + MTOR + AKT1S1 + MLST8 activates IGBP1 and RPS6KB1/RPS6KB2.
The complex of 103346553 [RAPTOR]/127482734 [RAPTOR] + DEPTOR + MTOR + AKT1S1 + MLST8 inhibits ULK1/ULK2 and ATG13 by phosphorylation.
RPS6KB1/RPS6KB2 indirectly inhibits IRS1 group.
IGBP1 activates PPP2CA/PPP2CB.
PPP2CA/PPP2CB inhibits ULK1/ULK2 by dephosphorylation.
ULK1/ULK2 activates ATG2B/ATG2A, RB1CC1, ATG13, BECN1/BECN2/100344446 [BECN] and AMBRA1 by phosphorylation.
ULK1/ULK2 activates ATG14.
ULK1/ULK2 binds ATG101.
ATG13 activates ATG9B/ATG9A/127488309 [ATG9], ATG14 and VMP1.
ATG13 binds RB1CC1 and ATG101.
RB1CC1 activates ATG16L1/ATG16L2.
VMP1 activates BECN1/BECN2/100344446 [BECN].
BECN1/BECN2/100344446 [BECN] activates NRBF2 and PIK3C3.
NRBF2 activates PIK3C3.
PIK3C3 activates 1-Phosphatidyl-D-myo-inositol by phosphorylation.
ATG14 activates NRBF2.
ATG14 binds BECN1/BECN2/100344446 [BECN].
ATG2B/ATG2A binds WIPI1 group (WIPI1, WIPI2, WDR45B, WDR45).
WIPI1 group activates ATG16L1/ATG16L2.
AMBRA1 activates BECN1/BECN2/100344446 [BECN] by phosphorylation.
AMBRA1 activates TRAF6.
TRAF6 activates ULK1/ULK2 by ubiquitination.
HRAS group indirectly activates PDPK1.
HRAS group activates RAF1.
RAF1 activates MAP2K1/127489461 [MAP2K1] by phosphorylation.
MAP2K1/127489461 [MAP2K1] activates MAPK1/MAPK3 by phosphorylation.
MAPK1/MAPK3 activates the complex of TSC2 + TSC1 by phosphorylation.
PTEN inhibits Phosphatidylinositol-3,4,5-trisphosphate by dephosphorylation.
DEPTOR inhibits MTOR.
The complex of C9orf72 + WDR41 activates RAB8A/RAB39B.
RAB8A/RAB39B binds GDP.
RAB8A/RAB39B binds GTP.
RAB8A/RAB39B activates SQSTM1.
RAB1A activates C9orf72.
C9orf72 binds ULK1/ULK2, ATG13 and RB1CC1.
HIF1A indirectly activates DDIT4 and BNIP3.
BNIP3 inhibits RHEB and the complex of BCL2 + BCL2L1.
The complex of BCL2 + BCL2L1 inhibits BECN1/BECN2/100344446 [BECN].
DDIT4 activates the complex of TSC2 + TSC1.
PRKCD activates MAPK10/MAPK9/MAPK8.
MAPK10/MAPK9/MAPK8 inhibits the complex of BCL2 + BCL2L1 by phosphorylation.
The complex of RRAGA/RRAGB + RRAGC/RRAGD activates the complex of 103346553 [RAPTOR]/127482734 [RAPTOR] + DEPTOR + MTOR + AKT1S1 + MLST8.
MLST8 binds MTOR.
CAMKK2 activates PRKAA2/PRKAA1 by phosphorylation.
PRKAA2/PRKAA1 activates the complex of TSC2 + TSC1 by phosphorylation.
PRKAA2/PRKAA1 inhibits 103346553 [RAPTOR]/127482734 [RAPTOR] by phosphorylation.
103346553 [RAPTOR]/127482734 [RAPTOR] binds MTOR.
MAP3K7 activates PRKAA2/PRKAA1 by phosphorylation.
PRKACA/PRKACB inhibits PRKAA2/PRKAA1, ULK1/ULK2, ATG13 and GABARAP group (GABARAP, GABARAPL1, GABARAPL2, MAP1LC3B, MAP1LC3C, MAP1LC3A, 103349871 [GABARAP]) by phosphorylation.
PRKACA/PRKACB activates AKT1S1 by phosphorylation.
AKT1S1 inhibits MTOR and 103346553 [RAPTOR]/127482734 [RAPTOR].
ITPR1 inhibits BECN1/BECN2/100344446 [BECN].
TP53INP2 activates VMP1 and GABARAP group.
STX17 activates ATG14.
SUPT20H activates ATG9B/ATG9A/127488309 [ATG9].
SH3GLB1/127488183 [SH3GLB1] activates UVRAG and ATG9B/ATG9A/127488309 [ATG9].
UVRAG indirectly inhibits ATG14.
UVRAG activates RUBCN and BECN1/BECN2/100344446 [BECN].
RUBCN indirectly inhibits PIK3C3.
PRAP1 indirectly activates STK11.
STK11 activates PRKAA2/PRKAA1 by phosphorylation.
ERN1 indirectly activates MAPK10/MAPK9/MAPK8.
EIF2AK3 phosphorylates EIF2S1.
EIF2AK4 phosphorylates EIF2S1.
DAPK1/DAPK2/DAPK3 activates BECN1/BECN2/100344446 [BECN] by phosphorylation.
BAD inhibits the complex of BCL2 + BCL2L1.
HMGB1 group (HMGB1, 100342308 [HMGB1], 100343946 [HMGB1], 100353094 [HMGB1], 100356237 [HMGB1], 100358889 [HMGB1], 100359149 [HMGB1]) activates BECN1/BECN2/100344446 [BECN].
PIK3R4 activates PIK3C3.
MTMR4/MTMR3 inhibits 1-Phosphatidyl-1D-myo-inositol 3-phosphate by dephosphorylation.
1-Phosphatidyl-1D-myo-inositol 3-phosphate activates WIPI1 group and ZFYVE1/127482663 [ZFYVE1].
MTMR14 inhibits 1-Phosphatidyl-1D-myo-inositol 3-phosphate by dephosphorylation.
ATG7 activates ATG12/100346703 [ATG12] and GABARAP group.
ATG12/100346703 [ATG12] binds ATG5.
ATG10 activates ATG12/100346703 [ATG12].
ATG16L1/ATG16L2 binds the complex of ATG5 + ATG12/100346703 [ATG12].
103346840 [RAB33B] activates ATG16L1/ATG16L2.
The complex of ATG12/100346703 [ATG12] + ATG5 + ATG16L1/ATG16L2 activates ATG3.
The complex of ATG12/100346703 [ATG12] + ATG5 + ATG16L1/ATG16L2 indirectly activates GABARAP group.
ATG3 activates GABARAP group.
PRKCQ indirectly activates GABARAP group.
ATG4A group (ATG4A, ATG4B, ATG4D, ATG4C) activates GABARAP group.
CFLAR inhibits ATG3.
Phosphatidylethanolamine binds GABARAP group.
GABARAP group binds SQSTM1 group (SQSTM1, NBR1, OPTN, CALCOCO2, TAX1BP1, WDFY3).
SQSTM1 group binds UBA52 group (UBA52, RPS27A, UBB, UBC, 100343047 [RP-L40e], 100346213 [RP-S27Ae], 127486160 [RP-S27Ae]).
STX17 binds SNAP29.
SNAP29 binds VAMP8.
YKT6/100348853 [YKT6] binds SNAP29.
SNAP29 binds STX7.
GABARAP group binds EPG5, PLEKHM1, VPS11 group (VPS11, VPS16, VPS18, VPS33A, VPS39, VPS41), BIRC6 and GORASP2/GORASP1.
EPG5 binds RAB7A/RAB7B/100350986 [RAB7A].
GORASP2/GORASP1 binds LAMP2/LAMP1.
VPS11 group binds RAB7A/RAB7B/100350986 [RAB7A].
PLEKHM1 binds RAB7A/RAB7B/100350986 [RAB7A].

[Genes]
RAB7A (100008682): ras-related protein Rab-7a [K07897; EC 3.6.5.2]
PRKACA (100008815): protein kinase cAMP-activated catalytic subunit alpha [K04345; EC 2.7.11.11]
CTSV (100008830): cathepsin L2 isoform X1 [K01365; EC 3.4.22.15]
BCL2L1 (100008875): BCL2 like 1 [K04570]
GABARAP (100008883): GABA type [K08341]
PRKCD (100008966): protein kinase C delta type isoform X1 [K06068; EC 2.7.11.13]
PPP2CA (100009252): protein phosphatase 2 catalytic subunit alpha [K04382; EC 3.1.3.16]
RPS6KB1 (100009260): ribosomal protein S6 kinase B1 [K04688; EC 2.7.11.1]
PPP2CB (100009300): protein phosphatase 2 catalytic subunit beta [K04382; EC 3.1.3.16]
MAP2K1 (100009316): mitogen-activated protein kinase kinase 1 [K04368; EC 2.7.12.2]
ITPR1 (100009505): inositol 1,4,5-trisphosphate receptor type 1 [K04958]
HIF1A (100009579): hypoxia inducible factor 1 alpha subunit [K08268]
CTSB (100101593): cathepsin B [K01363; EC 3.4.22.1]
IGF1R (100144342): insulin like growth factor 1 receptor [K05087; EC 2.7.10.1]
HMGB1 (100328641): high mobility group box 1 [K10802]
RAB39B (100328771): ras-related protein Rab-39B [K07925]
PIK3CA (100337822): phosphatidylinositol-4,5-bisphosphate 3-kinase catalytic subunit alpha [K00922; EC 2.7.1.153]
MAPK10 (100337999): mitogen-activated protein kinase 10 [K04440; EC 2.7.11.24]
EPG5 (100338057): ectopic P granules protein 5 homolog [K23883]
ATG4A (100338183): cysteine protease ATG4A isoform X1 [K08342; EC 3.4.22.-]
TSC1 (100338695): tuberous sclerosis 1 [K07206]
PLEKHM1 (100338936): pleckstrin homology domain-containing family M member 1 isoform X1 [K23282]
SUPT20H (100338943): transcription factor SPT20 homolog [K21245]
VAMP8 (100338966): vesicle associated membrane protein 8 [K08512]
EIF2S1 (100339093): eukaryotic translation initiation factor 2 subunit alpha [K03237]
TANK (100339142): TRAF family member-associated NF-kappa-B activator [K12650]
100339305: insulin receptor substrate 1 [K17445]
RAB1A (100339709): ras-related protein Rab-1A [K07874]
ATG2B (100339862): autophagy-related protein 2 homolog B [K17906]
IRS1 (100339981): insulin receptor substrate 1 [K16172]
MTMR4 (100340433): myotubularin related protein 4 [K18082; EC 3.1.3.48, 3.1.3.64, 3.1.3.95]
WIPI1 (100340527): WD repeat domain phosphoinositide-interacting protein 1 [K17908]
PRKAA2 (100340670): protein kinase AMP-activated catalytic subunit alpha 2 [K07198; EC 2.7.11.31]
GABARAPL1 (100340751): GABA type [K08341]
RRAGC (100341442): Ras related GTP binding [K16186]
DDIT4 (100341887): DNA damage inducible transcript 4 [K08270]
MTMR3 (100341987): myotubularin related protein 3 [K18082; EC 3.1.3.48, 3.1.3.64, 3.1.3.95]
SQSTM1 (100342157): sequestosome-1 isoform X1 [K14381]
YKT6 (100342202): YKT6 v-SNARE homolog (S. cerevisiae) [K08516]
PRKACB (100342212): protein kinase cAMP-activated catalytic subunit beta [K04345; EC 2.7.11.11]
100342308: high mobility group protein B1-like [K10802]
ATG7 (100342374): ubiquitin-like modifier-activating enzyme ATG7 isoform X1 [K08337]
BIRC6 (100342432): baculoviral IAP repeat containing 6 [K10586; EC 2.3.2.23]
SNAP29 (100342577): synaptosome associated protein 29 [K08509]
MAPK9 (100342664): mitogen-activated protein kinase 9 [K04440; EC 2.7.11.24]
GABARAPL2 (100342698): GABA type [K08341]
ATG4B (100342766): cysteine protease ATG4B isoform X3 [K08342; EC 3.4.22.-]
ATG5 (100342807): autophagy protein 5 isoform X2 [K08339]
AKT2 (100342852): AKT serine/threonine kinase 2 [K04456; EC 2.7.11.1]
100343047: ubiquitin [K02927]
IGBP1 (100343089): immunoglobulin-binding protein 1 isoform X1 [K17606]
TRAF6 (100343190): TNF receptor associated factor 6 [K03175; EC 2.3.2.27]
MAP3K7 (100343571): mitogen-activated protein kinase kinase kinase 7 [K04427; EC 2.7.11.25]
STX7 (100343660): syntaxin 7 [K08488]
VPS41 (100343722): vacuolar protein sorting-associated protein 41 homolog isoform X1 [K20184]
DAPK1 (100343775): death-associated protein kinase 1 isoform X1 [K08803; EC 2.7.11.1]
PIK3R4 (100343824): phosphoinositide-3-kinase regulatory subunit 4 [K08333; EC 2.7.11.1]
TAX1BP1 (100343901): tax1-binding protein 1 isoform X2 [K21347]
100343946: high mobility group protein B1-like [K10802]
100344030: procathepsin L isoform X1 [K01365; EC 3.4.22.15]
NRAS (100344241): neuroblastoma RAS viral oncogene homolog [K07828]
VPS33A (100344276): vacuolar protein sorting-associated protein 33A [K20182]
VPS39 (100344431): vam6/Vps39-like protein isoform X1 [K20183]
100344446: LOW QUALITY PROTEIN: beclin-1-like [K08334]
GORASP2 (100344985): Golgi reassembly-stacking protein [K26797]
ATG16L1 (100345122): autophagy-related protein 16-1 isoform X2 [K17890]
PIK3CB (100345181): phosphatidylinositol-4,5-bisphosphate 3-kinase catalytic subunit beta [K00922; EC 2.7.1.153]
RRAGA (100345210): Ras related GTP binding [K16185]
PIK3R3 (100345250): phosphatidylinositol 3-kinase regulatory subunit gamma [K02649]
WDR45B (100346069): WD repeat domain phosphoinositide-interacting protein 3 [K22991]
100346213: ubiquitin-40S ribosomal protein S27a-like [K02977]
RRAGB (100346402): Ras related GTP binding [K16185]
ZFYVE1 (100346566): zinc finger FYVE domain-containing protein 1 isoform X2 [K17603]
100346703: ubiquitin-like protein ATG12 [K08336]
MAPK8 (100346929): mitogen-activated protein kinase 8 [K04440; EC 2.7.11.24]
CFLAR (100346964): CASP8 and FADD like apoptosis regulator [K04724]
MAPK1 (100347345): mitogen-activated protein kinase 1 [K04371; EC 2.7.11.24]
RAF1 (100347407): Raf-1 proto-oncogene, serine/threonine kinase [K04366; EC 2.7.11.1]
KRAS (100347487): KRAS proto-oncogene, GTPase [K07827]
100347623: procathepsin L [K01365; EC 3.4.22.15]
PDPK1 (100347954): 3-phosphoinositide dependent protein kinase 1 [K06276; EC 2.7.11.1]
MTMR14 (100348191): myotubularin related protein 14 [K18086; EC 3.1.3.64, 3.1.3.95]
RPS27A (100348379): ubiquitin-40S ribosomal protein S27a [K02977]
C9orf72 (100348449): guanine nucleotide exchange factor C9orf72 homolog isoform X1 [K23609]
RHEB (100348492): Ras homolog enriched in brain [K07208]
BNIP3 (100348536): BCL2 interacting protein 3 [K15464]
MAPK3 (100348561): mitogen-activated protein kinase 3 [K04371; EC 2.7.11.24]
PIK3CD (100348663): phosphatidylinositol-4,5-bisphosphate 3-kinase catalytic subunit delta [K00922; EC 2.7.1.153]
100348853: synaptobrevin homolog YKT6 [K08516]
ATG3 (100348916): ubiquitin-like-conjugating enzyme ATG3 [K08343]
MAP1LC3B (100349465): microtubule associated protein 1 light chain 3 beta [K10435]
MAP1LC3C (100349519): microtubule associated protein 1 light chain 3 gamma [K10435]
AMBRA1 (100349558): activating molecule in BECN1-regulated autophagy protein 1 isoform X1 [K17985]
ATG4D (100349970): cysteine protease ATG4D [K08342; EC 3.4.22.-]
RRAGD (100350010): Ras related GTP binding [K16186]
ATG13 (100350226): autophagy-related protein 13 isoform X6 [K08331]
ATG101 (100350240): autophagy-related protein 101 [K19730]
CAMKK2 (100350689): calcium/calmodulin dependent protein kinase kinase 2 [K07359; EC 2.7.11.17]
ATG9B (100350757): autophagy-related protein 9B [K17907]
WDR41 (100350795): WD repeat-containing protein 41 [K23610]
ULK1 (100350803): unc-51 like autophagy activating kinase 1 [K21357; EC 2.7.11.1]
NRBF2 (100350840): nuclear receptor-binding factor 2 isoform X1 [K21246]
LAMP2 (100350946): lysosome-associated membrane glycoprotein 2 isoform X1 [K06528]
100350986: ras-related protein Rab-7a-like [K07897; EC 3.6.5.2]
ATG9A (100350996): autophagy-related protein 9A isoform X1 [K17907]
RUBCN (100351083): run domain Beclin-1-interacting and cysteine-rich domain-containing protein isoform X1 [K19330]
CALCOCO2 (100351096): calcium-binding and coiled-coil domain-containing protein 2 isoform X3 [K21348]
UBB (100351347): ubiquitin [K08770]
VMP1 (100351532): vacuole membrane protein 1 [K21248]
TSC2 (100351640): tuberous sclerosis 2 [K07207]
RB1CC1 (100351898): RB1-inducible coiled-coil protein 1 isoform X1 [K17589]
STX17 (100352116): syntaxin 17 [K08491]
BECN1 (100352353): beclin 1 [K08334]
SH3GLB1 (100352421): endophilin-B1 isoform X6 [K11248]
DAPK2 (100352862): death-associated protein kinase 2 isoform X1 [K08803; EC 2.7.11.1]
WIPI2 (100352881): WD repeat domain phosphoinositide-interacting protein 2 isoform X1 [K17908]
100353094: high mobility group protein B1-like [K10802]
ULK2 (100353118): unc-51 like autophagy activating kinase 2 [K08269; EC 2.7.11.1]
OPTN (100353196): optineurin isoform X1 [K19946]
DEPTOR (100353512): DEP domain containing MTOR interacting protein [K20402]
AKT3 (100353706): AKT serine/threonine kinase 3 [K04456; EC 2.7.11.1]
VPS18 (100353953): vacuolar protein sorting-associated protein 18 homolog [K20181]
LAMP1 (100353993): lysosome-associated membrane glycoprotein 1 isoform X2 [K06528]
VPS16 (100354017): vacuolar protein sorting-associated protein 16 homolog isoform X1 [K20180]
UVRAG (100354086): UV radiation resistance-associated gene protein isoform X1 [K21249]
GORASP1 (100354689): Golgi reassembly-stacking protein [K26797]
BECN2 (100354712): beclin 2 [K08334]
EIF2AK3 (100354847): eukaryotic translation initiation factor 2 alpha kinase 3 [K08860; EC 2.7.11.1]
NBR1 (100354979): next to BRCA1 gene 1 protein isoform X1 [K17987]
RRAS2 (100355920): related RAS viral (r-ras) oncogene homolog 2 [K07830]
WDFY3 (100356130): WD repeat and FYVE domain-containing protein 3 isoform X1 [K22262]
MTOR (100356164): mechanistic target of rapamycin [K07203; EC 2.7.11.1]
100356237: high mobility group protein B1-like [K10802]
100356256: procathepsin L [K01365; EC 3.4.22.15]
PIK3C3 (100356448): phosphatidylinositol 3-kinase catalytic subunit type 3 [K00914; EC 2.7.1.137]
WDR45 (100356492): WD repeat domain phosphoinositide-interacting protein 4 isoform X1 [K22991]
ERN1 (100357346): endoplasmic reticulum to nucleus signaling 1 [K08852; EC 2.7.11.1, 3.1.26.-]
PIK3R1 (100357841): phosphoinositide-3-kinase regulatory subunit 1 [K02649]
ATG4C (100357847): cysteine protease ATG4C isoform X1 [K08342; EC 3.4.22.-]
ATG14 (100357931): beclin 1-associated autophagy-related key regulator [K17889]
PRKAA1 (100358166): protein kinase AMP-activated catalytic subunit alpha 1 [K07198; EC 2.7.11.31]
MRAS (100358182): muscle RAS oncogene homolog [K07831]
EIF2AK4 (100358284): eukaryotic translation initiation factor 2 alpha kinase 4 [K16196; EC 2.7.11.1]
VPS11 (100358481): vacuolar protein sorting-associated protein 11 homolog isoform X1 [K20179]
BAD (100358587): BCL2 associated agonist of cell death [K02158]
PTEN (100358716): phosphatase and tensin homolog [K01110; EC 3.1.3.16, 3.1.3.48, 3.1.3.67]
TBK1 (100358771): TANK binding kinase 1 [K05410; EC 2.7.11.10]
100358889: high mobility group protein B1 [K10802]
ATG16L2 (100359102): protein Atg16l2 isoform X1 [K20868]
100359149: high mobility group protein B1 [K10802]
MLST8 (100359276): MTOR associated protein, LST8 homolog [K08266]
RAB8A (103345363): RAB8A, member RAS oncogene family [K07901]
ATG2A (103346157): autophagy-related protein 2 homolog A isoform X1 [K17906]
103346553: regulatory-associated protein of mTOR [K07204]
103346840: ras-related protein Rab-33B [K07920]
ATG12 (103347845): autophagy related 12 [K08336]
TP53INP2 (103348188): tumor protein p53-inducible nuclear protein 2 [K21247]
IRS2 (103349113): insulin receptor substrate 2 [K07187]
BCL2 (103349397): BCL2, apoptosis regulator [K02161]
ATG10 (103349534): ubiquitin-like-conjugating enzyme ATG10 isoform X3 [K17888]
103349871: gamma-aminobutyric acid receptor-associated protein-like [K08341]
PRKCQ (103350889): protein kinase [K18052; EC 2.7.11.13]
RAB7B (103350994): ras-related protein Rab-7b [K07898]
PRAP1 (103351452): proline-rich acidic protein 1 [K21250]
IRS4 (103351932): insulin receptor substrate 4 [K17446]
127482663: LOW QUALITY PROTEIN: zinc finger FYVE domain-containing protein 1-like [K17603]
127482734: regulatory-associated protein of mTOR [K07204]
RPS6KB2 (127484730): ribosomal protein S6 kinase beta-2 isoform X1 [K04688; EC 2.7.11.1]
DAPK3 (127485699): death-associated protein kinase 3 isoform X1 [K08803; EC 2.7.11.1]
AKT1 (127486116): RAC-alpha serine/threonine-protein kinase isoform X1 [K04456; EC 2.7.11.1]
127486160: uncharacterized protein LOC127486160 isoform X1 [K02977]
HRAS (127486605): GTPase HRas isoform X1 [K02833]
MTMR14 (127487216): myotubularin-related protein 14 isoform X1 [K18086; EC 3.1.3.64, 3.1.3.95]
127488183: endophilin-B1 isoform X1 [K11248]
127488309: autophagy-related protein 9B [K17907]
CAMKK2 (127488422): calcium/calmodulin-dependent protein kinase kinase 2 isoform X1 [K07359; EC 2.7.11.17]
UBC (127488867): LOW QUALITY PROTEIN: polyubiquitin-C [K08770]
STK11 (127489204): serine/threonine-protein kinase STK11 isoform X1 [K07298; EC 2.7.11.1]
127489236: GTPase KRas-like [K07827]
RRAS (127489362): Ras-related protein R-Ras [K07829]
127489461: LOW QUALITY PROTEIN: dual specificity mitogen-activated protein kinase kinase 1-like [K04368; EC 2.7.12.2]
UBA52 (127489798): ubiquitin-60S ribosomal protein L40 [K02927]
AKT1S1 (127489858): proline-rich AKT1 substrate 1 isoform X1 [K16184]
MAP1LC3A (127491124): microtubule-associated proteins 1A/1B light chain 3A [K10435]

[Compounds on the reference map, across all species]
GDP; GTP; Phosphatidylethanolamine; 1-Phosphatidyl-D-myo-inositol; 1-Phosphatidyl-1D-myo-inositol 3-phosphate; Phosphatidylinositol-3,4,5-trisphosphate

[Related pathways]
MAPK signaling pathway; Protein processing in endoplasmic reticulum; Lysosome; mTOR signaling pathway; AMPK signaling pathway; Insulin signaling pathway

[References]
Meijer AJ and Codogno P. Regulation and role of autophagy in mammalian cells. Int J Biochem Cell Biol 36:2445-62 (2004) doi:10.1016/j.biocel.2004.02.002
Deretic V. Autophagy in innate and adaptive immunity. Trends Immunol 26:523-8 (2005) doi:10.1016/j.it.2005.08.003
Levine B and Yuan J. Autophagy in cell death: an innocent convict? J Clin Invest 115:2679-88 (2005) doi:10.1172/JCI26390
Tanida I et al. LC3 conjugation system in mammalian autophagy. Int J Biochem Cell Biol 36:2503-18 (2004) doi:10.1016/j.biocel.2004.05.009
Lum JJ et al. Autophagy in metazoans: cell survival in the land of plenty. Nat Rev Mol Cell Biol 6:439-48 (2005) doi:10.1038/nrm1660
Reggiori F and Klionsky DJ. Autophagosomes: biogenesis from scratch? Curr Opin Cell Biol 17:415-22 (2005) doi:10.1016/j.ceb.2005.06.007
Klionsky DJ and Emr SD. Autophagy as a regulated pathway of cellular degradation. Science 290:1717-21 (2000) doi:10.1126/science.290.5497.1717
Bechet D et al. Lysosomal proteolysis in skeletal muscle. Int J Biochem Cell Biol 37:2098-114 (2005) doi:10.1016/j.biocel.2005.02.029
He C and Klionsky DJ. Regulation mechanisms and signaling pathways of autophagy. Annu Rev Genet 43:67-93 (2009) doi:10.1146/annurev-genet-102808-114910
Yang Z and Klionsky DJ. An overview of the molecular mechanism of autophagy. Curr Top Microbiol Immunol 335:1-32 (2009) doi:10.1007/978-3-642-00302-8_1
Yang Z and Klionsky DJ. Mammalian autophagy: core molecular machinery and signaling regulation. Curr Opin Cell Biol 22:124-31 (2010) doi:10.1016/j.ceb.2009.11.014
Chen Y and Klionsky DJ. The regulation of autophagy - unanswered questions. J Cell Sci 124:161-70 (2011) doi:10.1242/jcs.064576
Mizushima N et al. The role of Atg proteins in autophagosome formation. Annu Rev Cell Dev Biol 27:107-32 (2011) doi:10.1146/annurev-cellbio-092910-154005
Russell RC et al. Autophagy regulation by nutrient signaling. Cell Res 24:42-57 (2014) doi:10.1038/cr.2013.166
Noda NN and Fujioka Y. Atg1 family kinases in autophagy initiation. Cell Mol Life Sci 72:3083-96 (2015) doi:10.1007/s00018-015-1917-z
